Cofactor and Prosthetic Group Biosynthesis in Terribacillus halophilus T h1
Subsystem of EMBL GEMs Terribacillus halophilus T h1, a genome-scale metabolic model of Terribacillus halophilus T h1. It holds 82 reactions and 78 genes.
The model file names no subsystems; reactions are grouped by the subsystem or pathway that their identifiers have in BiGG, VMH, KEGG or MetaCyc, so a group may be only a fragment of its pathway.

1. Acyl-carrier protein synthase (ACPS1), EC 2.7.8.7
   Apoprotein + Coenzyme A -> Acyl carrier protein + H+ + Adenosine 3',5'-bisphosphate  (cytosol)
   Genes: WP_077305202.1

2. 4-amino-4-deoxychorismate synthase (ADCS), EC 2.6.1.85
   Chorismate + L-Glutamine -> 4-amino-4-deoxychorismate + L-Glutamate  (cytosol)
   Genes: WP_077304526.1

3. 4-aminobenzoate synthase (ADCL), EC 4.1.3.38
   4-amino-4-deoxychorismate -> 4-Aminobenzoate + H+ + Pyruvate  (cytosol)
   Genes: WP_077304526.1 or WP_077308494.1

4. 1-deoxy-D-xylulose 5-phosphate synthase (DXPS), EC 2.2.1.7
   Glyceraldehyde 3-phosphate + H+ + Pyruvate -> CO2 + 1-deoxy-D-xylulose 5-phosphate  (cytosol)
   Genes: WP_077310594.1

5. 1-deoxy-D-xylulose reductoisomerase (DXPRIi), EC 1.1.1.267
   1-deoxy-D-xylulose 5-phosphate + H+ + Nicotinamide adenine dinucleotide phosphate - reduced -> 2-C-methyl-D-erythritol 4-phosphate + Nicotinamide adenine dinucleotide phosphate  (cytosol)
   Genes: WP_077309516.1

6. 2-C-methyl-D-erythritol 4-phosphate cytidylyltransferase (MEPCT), EC 2.7.7.60
   2-C-methyl-D-erythritol 4-phosphate + CTP + H+ -> 4-(cytidine 5'-diphospho)-2-C-methyl-D-erythritol + Diphosphate  (cytosol)
   Genes: WP_077304030.1 or WP_077307212.1

7. 4-(cytidine 5'-diphospho)-2-C-methyl-D-erythritol kinase (CDPMEK), EC 2.7.1.148
   4-(cytidine 5'-diphospho)-2-C-methyl-D-erythritol + ATP -> 2-phospho-4-(cytidine 5'-diphospho)-2-C-methyl-D-erythritol + ADP + H+  (cytosol)
   Genes: WP_077303869.1

8. 2-C-methyl-D-erythritol 2,4-cyclodiphosphate synthase (MECDPS), EC 4.6.1.12
   2-phospho-4-(cytidine 5'-diphospho)-2-C-methyl-D-erythritol -> 2-C-methyl-D-erythritol 2,4-cyclodiphosphate + CMP  (cytosol)
   Genes: WP_077304033.1

9. 2C-methyl-D-erythritol 2,4 cyclodiphosphate dehydratase (MECDPDH2)
   2-C-methyl-D-erythritol 2,4-cyclodiphosphate + Nicotinamide adenine dinucleotide - reduced -> 1-hydroxy-2-methyl-2-(E)-butenyl 4-diphosphate + H2O + Nicotinamide adenine dinucleotide  (cytosol)
   Genes: WP_077308632.1

10. 1-hydroxy-2-methyl-2-(E)-butenyl 4-diphosphate reductase (dmpp) (DMPPS), EC 1.17.1.2
   H+ + 1-hydroxy-2-methyl-2-(E)-butenyl 4-diphosphate + Nicotinamide adenine dinucleotide - reduced -> Dimethylallyl diphosphate + H2O + Nicotinamide adenine dinucleotide  (cytosol)
   Genes: WP_077308622.1 or WP_077308952.1

11. Dimethylallyltranstransferase (DMATT), EC 2.5.1.1
   Dimethylallyl diphosphate + Isopentenyl diphosphate -> Geranyl diphosphate + Diphosphate  (cytosol)
   Genes: WP_077308765.1

12. Geranyltranstransferase (GRTT), EC 2.5.1.10
   Geranyl diphosphate + Isopentenyl diphosphate -> Farnesyl diphosphate + Diphosphate  (cytosol)
   Genes: WP_077308765.1 or WP_077309055.1

13. Octaprenyl pyrophosphate synthase (OCTDPS), EC 2.5.1.90
   Farnesyl diphosphate + 5 Isopentenyl diphosphate -> All-trans-Octaprenyl diphosphate + 5 Diphosphate  (cytosol)

14. 1,4-dihydroxy-2-naphthoate octaprenyltransferase (DHNAOT)
   1,4-Dihydroxy-2-naphthoate + All-trans-Octaprenyl diphosphate -> 2-Demethylmenaquinone 8 + CO2 + H+ + Diphosphate  (cytosol)

15. S-adenosylmethione:2-demethylmenaquinone methyltransferase (AMMQT8_2)
   2-Demethylmenaquinone 8 + S-Adenosyl-L-methionine -> S-Adenosyl-L-homocysteine + H+ + Menaquinone 8  (cytosol)

16. Isopentenyl-diphosphate D-isomerase (IPDDI), EC 5.3.3.2
   Isopentenyl diphosphate <-> Dimethylallyl diphosphate  (cytosol)
   Genes: WP_077306897.1 or WP_077309065.1

17. 1-hydroxy-2-methyl-2-(E)-butenyl 4-diphosphate reductase (ipdp) (IPDPS), EC 1.17.1.2
   H+ + 1-hydroxy-2-methyl-2-(E)-butenyl 4-diphosphate + Nicotinamide adenine dinucleotide - reduced -> H2O + Isopentenyl diphosphate + Nicotinamide adenine dinucleotide  (cytosol)
   Genes: WP_077308622.1 or WP_077308952.1

18. Dihydrofolate synthase (DHFS), EC 6.3.2.17
   ATP + Dihydropteroate + L-Glutamate -> ADP + 7,8-Dihydrofolate + H+ + Phosphate  (cytosol)
   Genes: WP_077308346.1

19. Dihydrofolate reductase (DHFR), EC 1.5.1.3
   7,8-Dihydrofolate + H+ + Nicotinamide adenine dinucleotide phosphate - reduced <-> Nicotinamide adenine dinucleotide phosphate + 5,6,7,8-Tetrahydrofolate  (cytosol)
   Genes: WP_077309089.1

20. Glutamyl-tRNA synthetase (GLUTRS), EC 6.1.1.24
   ATP + L-Glutamate + TRNA (Glu) -> AMP + L-Glutamyl-tRNA(Glu) + Diphosphate  (cytosol)
   Genes: WP_077304036.1

21. Glutamyl-tRNA reductase (GLUTRR), EC 1.2.1.70
   L-Glutamyl-tRNA(Glu) + H+ + Nicotinamide adenine dinucleotide phosphate - reduced -> L-Glutamate 1-semialdehyde + Nicotinamide adenine dinucleotide phosphate + TRNA (Glu)  (cytosol)
   Genes: WP_077308304.1

22. Glutamate-1-semialdehyde aminotransferase (G1SAT), EC 5.4.3.8
   L-Glutamate 1-semialdehyde <-> 5-Amino-4-oxopentanoate  (cytosol)
   Genes: WP_077304262.1 or WP_077308312.1

23. Porphobilinogen synthase (PPBNGS), EC 4.2.1.24
   2 5-Amino-4-oxopentanoate -> H+ + 2 H2O + Porphobilinogen  (cytosol)
   Genes: WP_077310585.1

24. Hydroxymethylbilane synthase (HMBS), EC 4.3.1.8
   H2O + 4 Porphobilinogen -> Hydroxymethylbilane + 4 Ammonium  (cytosol)
   Genes: WP_077308308.1

25. Uroporphyrinogen-III synthase (UPP3S), EC 4.2.1.75
   Hydroxymethylbilane -> H2O + Uroporphyrinogen III  (cytosol)
   Genes: WP_077308310.1

26. Uroporphyrinogen decarboxylase (uroporphyrinogen III) (UPPDC1), EC 4.1.1.37
   4 H+ + Uroporphyrinogen III -> 4 CO2 + Coproporphyrinogen III  (cytosol)
   Genes: WP_077310296.1

27. Coproporphyrinogen oxidase (O2 required) (CPPPGO), EC 1.3.3.3
   Coproporphyrinogen III + 2 H+ + O2 -> 2 CO2 + 2 H2O + Protoporphyrinogen IX  (cytosol)
   Genes: WP_077308559.1

28. Protoporphyrinogen oxidase (aerobic) (PPPGO), EC 1.3.3.4
   1.5 O2 + Protoporphyrinogen IX -> 3 H2O + Protoporphyrin  (cytosol)
   Genes: WP_077307096.1 or WP_077310292.1

29. Ferrochelatase (FCLT), EC 4.99.1.1
   Fe2+ + Protoporphyrin -> 2 H+ + Protoheme  (cytosol)

30. S-adenosylmethione:2-demthylmenaquinole methyltransferase (menaquinone 8) (AMMQLT8), EC 2.1.1.163
   2-Demethylmenaquinol 8 + S-Adenosyl-L-methionine -> S-Adenosyl-L-homocysteine + H+ + Menaquinol 8  (cytosol)

31. 5-amino-6-(5-phosphoribosylamino)uracil reductase (APRAUR), EC 1.1.1.193
   5-Amino-6-(5'-phosphoribosylamino)uracil + H+ + Nicotinamide adenine dinucleotide phosphate - reduced -> 5-Amino-6-(5'-phosphoribitylamino)uracil + Nicotinamide adenine dinucleotide phosphate  (cytosol)
   Genes: WP_077305135.1

32. Pyrimidine phosphatase (PMDPHT), EC 3.1.3.-
   5-Amino-6-(5'-phosphoribitylamino)uracil + H2O -> 4-(1-D-Ribitylamino)-5-aminouracil + Phosphate  (cytosol)

33. Riboflavin synthase (RBFSa), EC 2.5.1.78
   4-(1-D-Ribitylamino)-5-aminouracil + 3,4-dihydroxy-2-butanone 4-phosphate -> 6,7-Dimethyl-8-(1-D-ribityl)lumazine + 2 H2O + Phosphate  (cytosol)
   Genes: WP_077305249.1 or (WP_077305249.1 and WP_077305251.1)

34. Riboflavin synthase (RBFSb), EC 2.5.1.9
   2 6,7-Dimethyl-8-(1-D-ribityl)lumazine -> 4-(1-D-Ribitylamino)-5-aminouracil + Riboflavin  (cytosol)
   Genes: WP_077305249.1 or (WP_077305249.1 and WP_077305251.1)

35. Riboflavin kinase (RBFK), EC 2.7.1.26
   ATP + Riboflavin -> ADP + FMN + H+  (cytosol)
   Genes: WP_077305899.1

36. FMN adenylyltransferase (FMNAT), EC 2.7.7.2
   ATP + FMN + H+ -> Flavin adenine dinucleotide oxidized + Diphosphate  (cytosol)

37. FMN reductase (FMNRx), EC 1.5.1.42
   FMN + H+ + Nicotinamide adenine dinucleotide - reduced -> Reduced FMN + Nicotinamide adenine dinucleotide  (cytosol)
   Genes: WP_077305468.1 or WP_077309217.1 or WP_077309756.1

38. FMN reductase (FMNRx2), EC 1.5.1.39
   FMN + H+ + Nicotinamide adenine dinucleotide phosphate - reduced -> Reduced FMN + Nicotinamide adenine dinucleotide phosphate  (cytosol)
   Genes: WP_077309217.1 or WP_077309756.1

39. Aspartate 1-decarboxylase (ASP1DC), EC 4.1.1.15
   L-Aspartate + H+ -> Beta-Alanine + CO2  (cytosol)
   Genes: WP_077309027.1

40. Pantothenate synthase (PANTS), EC 6.3.2.1
   Beta-Alanine + ATP + (R)-Pantoate -> AMP + H+ + (R)-Pantothenate + Diphosphate  (cytosol)
   Genes: WP_077309025.1

41. Pantothenate kinase (PNTK), EC 2.7.1.33
   ATP + (R)-Pantothenate -> D-4'-Phosphopantothenate + ADP + H+  (cytosol)
   Genes: WP_077305370.1

42. Biotin synthase (BTS3r), EC 2.8.1.6
   Dethiobiotin + 2 Sulfur <-> Biotin + Hydrogen sulfide  (cytosol)

43. 3,4-Dihydroxy-2-butanone-4-phosphate synthase (DB4PS), EC 4.1.99.12
   D-Ribulose 5-phosphate -> 3,4-dihydroxy-2-butanone 4-phosphate + Formate + H+  (cytosol)
   Genes: WP_077305138.1 or WP_077305250.1

44. Glutathione oxidoreductase (GTHOr), EC 1.8.1.7
   Oxidized glutathione + H+ + Nicotinamide adenine dinucleotide phosphate - reduced <-> 2 Reduced glutathione + Nicotinamide adenine dinucleotide phosphate  (cytosol)
   Genes: WP_077309905.1

45. GTP cyclohydrolase I (GTPCI), EC 3.5.4.16
   GTP + H2O -> 2-Amino-4-hydroxy-6-(erythro-1,2,3-trihydroxypropyl)dihydropteridine triphosphate + Formate + H+  (cytosol)
   Genes: WP_077306874.1 or WP_077309332.1

46. Dihydroneopterin triphosphate pyrophosphatase (DNTPPA), EC 3.6.1.67
   2-Amino-4-hydroxy-6-(erythro-1,2,3-trihydroxypropyl)dihydropteridine triphosphate + H2O -> Dihydroneopterin monophosphate + H+ + Diphosphate  (cytosol)
   Genes: WP_077307937.1 or WP_077308928.1 or WP_077309225.1

47. Dihydroneopterin monophosphate dephosphorylase (DNMPPA), EC 3.6.1.-
   Dihydroneopterin monophosphate + H2O -> Dihydroneopterin + Phosphate  (cytosol)
   Genes: WP_077307603.1 or WP_077308928.1 or WP_077309225.1

48. GTP diphosphokinase (GTPDPK), EC 2.7.6.5
   ATP + GTP -> AMP + Guanosine 3'-diphosphate 5'-triphosphate + H+  (cytosol)
   Genes: WP_077308458.1 or WP_077310181.1

49. Guanosine 3'-diphosphate 5'-triphosphate 3'-diphosphatase (GDPTPDP), EC 3.1.7.2
   Guanosine 3'-diphosphate 5'-triphosphate + H2O -> GTP + Diphosphate  (cytosol)

50. Hydroxyethylthiazole kinase (HETZK), EC 2.7.1.50
   4-Methyl-5-(2-hydroxyethyl)-thiazole + ATP -> 4-Methyl-5-(2-phosphoethyl)-thiazole + ADP + H+  (cytosol)
   Genes: WP_077305290.1

51. Thiamine-phosphate diphosphorylase (TMPPP), EC 2.5.1.3
   2-Methyl-4-amino-5-hydroxymethylpyrimidine diphosphate + 4-Methyl-5-(2-phosphoethyl)-thiazole + H+ -> Diphosphate + Thiamin monophosphate  (cytosol)
   Genes: WP_077305286.1 or WP_077305292.1 or WP_077305897.1

52. Thiamine-phosphate kinase (TMPK), EC 2.7.4.16
   ATP + Thiamin monophosphate -> ADP + Thiamine diphosphate  (cytosol)

53. Thiamin pyrophosphatase (TDP), EC 3.6.1.15
   H2O + Thiamine diphosphate -> H+ + Phosphate + Thiamin monophosphate  (cytosol)
   Genes: WP_077305273.1

54. Acidphosphatase (THMDP), EC 3.1.3.2
   2 H2O + Thiamine diphosphate -> H+ + 2 Phosphate + Thiamin  (cytosol)

55. Hydroxymethylpyrimidine kinase (ATP) (HMPK1), EC 2.7.1.49
   4-Amino-5-hydroxymethyl-2-methylpyrimidine + ATP -> 4-Amino-2-methyl-5-phosphomethylpyrimidine + ADP + H+  (cytosol)
   Genes: WP_077305292.1 or WP_077310538.1

56. Phosphomethylpyrimidine kinase (PMPK), EC 2.7.4.7
   4-Amino-2-methyl-5-phosphomethylpyrimidine + ATP -> 2-Methyl-4-amino-5-hydroxymethylpyrimidine diphosphate + ADP  (cytosol)
   Genes: WP_077305292.1 or WP_077310538.1

57. 2-Methyl-4-amino-5-hydroxymethylpyrimidine diphosphatase (2MAHMP)
   2-Methyl-4-amino-5-hydroxymethylpyrimidine diphosphate + H2O -> 4-Amino-2-methyl-5-phosphomethylpyrimidine + H+ + Phosphate  (cytosol)
   Genes: WP_077305273.1 or WP_077309861.1 or WP_077310554.1

58. Isochorismate synthase (ICHORS), EC 5.4.4.2
   Chorismate <-> Isochorismate  (cytosol)
   Genes: WP_077307917.1

59. 3-methyl-2-oxobutanoate hydroxymethyltransferase (MOHMT), EC 2.1.2.11
   3-Methyl-2-oxobutanoate + H2O + 5,10-Methylenetetrahydrofolate -> 2-Dehydropantoate + 5,6,7,8-Tetrahydrofolate  (cytosol)
   Genes: WP_077309023.1

60. 2-dehydropantoate 2-reductase (DPR), EC 1.1.1.169
   2-Dehydropantoate + H+ + Nicotinamide adenine dinucleotide phosphate - reduced -> Nicotinamide adenine dinucleotide phosphate + (R)-Pantoate  (cytosol)
   Genes: WP_077309784.1

61. NAD diphosphatase (NADDP), EC 3.6.1.9
   H2O + Nicotinamide adenine dinucleotide -> AMP + 2 H+ + NMN  (cytosol)
   Genes: WP_077304714.1

62. Nicotinamide-nucleotide adenylyltransferase (NMNAT), EC 2.7.7.18
   ATP + H+ + NMN -> Nicotinamide adenine dinucleotide + Diphosphate  (cytosol)
   Genes: WP_077305273.1 or WP_077308535.1

63. NAD kinase (NADK), EC 2.7.1.23
   ATP + Nicotinamide adenine dinucleotide -> ADP + H+ + Nicotinamide adenine dinucleotide phosphate  (cytosol)
   Genes: WP_077310178.1

64. NADP phosphatase (NADPPPS), EC 3.1.3.-
   H2O + Nicotinamide adenine dinucleotide phosphate -> Nicotinamide adenine dinucleotide + Phosphate  (cytosol)

65. NAD synthase (nh3) (NADS1), EC 6.3.1.5
   ATP + Deamino-NAD+ + Ammonium -> AMP + H+ + Nicotinamide adenine dinucleotide + Diphosphate  (cytosol)
   Genes: WP_077305430.1

66. Nicotinamidase (NNAM), EC 3.5.1.19
   H2O + Nicotinamide -> Nicotinate + Ammonium  (cytosol)
   Genes: WP_077304326.1

67. Phosphopantothenoylcysteine decarboxylase (PPCDC), EC 4.1.1.36
   N-((R)-4-Phosphopantothenoyl)-L-cysteine + H+ -> CO2 + Pantetheine 4'-phosphate  (cytosol)
   Genes: WP_077309688.1

68. Pantetheine-phosphate adenylyltransferase (PTPATi), EC 2.7.7.3
   ATP + H+ + Pantetheine 4'-phosphate -> Dephospho-CoA + Diphosphate  (cytosol)
   Genes: WP_077309800.1

69. Dephospho-CoA kinase (DPCOAK), EC 2.7.1.24
   ATP + Dephospho-CoA -> ADP + Coenzyme A + H+  (cytosol)
   Genes: WP_077308104.1

70. Ribosylnicotinamide kinase (RNMK), EC 2.7.1.22
   ATP + N Ribosylnicotinamide C11H15N2O5 -> ADP + H+ + NMN  (cytosol)
   Genes: WP_077306615.1

71. O-succinylbenzoate-CoA synthase (SUCBZS), EC 4.2.1.113
   2-Succinyl-6-hydroxy-2,4-cyclohexadiene-1-carboxylate -> H2O + O-Succinylbenzoate  (cytosol)
   Genes: WP_077307927.1

72. O-succinylbenzoate-CoA ligase (SUCBZL), EC 6.2.1.26
   ATP + Coenzyme A + O-Succinylbenzoate -> AMP + Diphosphate + O-Succinylbenzoyl-CoA  (cytosol)
   Genes: WP_077307925.1

73. Naphthoate synthase (NPHS), EC 4.1.3.36
   O-Succinylbenzoyl-CoA -> Coenzyme A + 1,4-Dihydroxy-2-naphthoate  (cytosol)
   Genes: WP_077307923.1

74. 5'-deoxyadenosine nuclosidase (5DOAN)
   5'-Deoxyadenosine + H2O -> 5'-deoxyribose + Adenine  (cytosol)

75. D-alanine transaminase (ALATA_D2)
   D-Alanine + Pyridoxal 5'-phosphate -> Pyridoxamine 5'-phosphate + Pyruvate  (cytosol)

76. Hypothetical enyme (HYPOE), EC 3.1.3.74
   H2O + Pyridoxamine 5'-phosphate -> Phosphate + Pyridoxamine  (cytosol)
   Genes: WP_077304958.1 or WP_077307849.1

77. Pyridoxamine kinase (PYDAMK), EC 2.7.1.35
   ATP + Pyridoxamine -> ADP + H+ + Pyridoxamine 5'-phosphate  (cytosol)

78. Pyridoxamine 5'-phosphate oxidase (PYAM5PO), EC 1.4.3.5
   H2O + O2 + Pyridoxamine 5'-phosphate -> Hydrogen peroxide + Ammonium + Pyridoxal 5'-phosphate  (cytosol)
   Genes: WP_077305201.1

79. Biotin synthase (BTS5)
   [2Fe-2S] iron-sulfur cluster + S-Adenosyl-L-methionine + Dethiobiotin -> [2Fe-1S] desulfurated iron-sulfur cluster + Biotin + 5'-Deoxyadenosine + H+ + L-Methionine  (cytosol)

80. ISC [2Fe-2S] regeneration (I2FE2SR)
   [2Fe-1S] desulfurated iron-sulfur cluster + IscS with bound sulfur + IscU scaffold protein -> 4 H+ + IscS sulfur acceptor protein + IscU with bound [2Fe-2S] cluster  (cytosol)
   Genes: WP_077307825.1 and WP_077308474.1

81. ISC Cysteine desulfuration (ICYSDS)
   L-Cysteine + IscS sulfur acceptor protein -> L-Alanine + IscS with bound sulfur  (cytosol)
   Genes: WP_077308474.1

82. ISC [2Fe-2S] Transfer (I2FE2ST)
   4 H+ + IscU with bound [2Fe-2S] cluster -> [2Fe-2S] iron-sulfur cluster + IscU scaffold protein  (cytosol)
   Genes: WP_077307825.1 and WP_077308474.1